Other glycan degradation - Exaiptasia diaphana (Aiptasia)
KEGG pathway epa00511
Organism: Exaiptasia diaphana (Aiptasia) (Eukaryotes > Animals > other Eumetazoa > Cnidarians)
Genes are placed on KEGG's reference pathway by orthology. The organism may not use every step.
Only part of this genome's gene assignments is listed here.
Class: Metabolism > Glycan biosynthesis and metabolism

Genes:
* 110242546: alpha-mannosidase 2C1 [K01191; EC 3.2.1.24]
* 110247909: beta-mannosidase [K01192; EC 3.2.1.25]
* 110253423: lysosomal acid glucosylceramidase [K01201; EC 3.2.1.45]
* 110253424: lysosomal acid glucosylceramidase [K01201; EC 3.2.1.45]
* 110235915: alpha-L-fucosidase [K01206; EC 3.2.1.51]
* 110240105: alpha-L-fucosidase 1 [K01206; EC 3.2.1.51]
* 110245703: alpha-L-fucosidase isoform X2 [K01206; EC 3.2.1.51]
* 110245975: alpha-L-fucosidase 1 [K01206; EC 3.2.1.51]
* 110250914: alpha-L-fucosidase [K01206; EC 3.2.1.51]
* 110251295: alpha-L-fucosidase [K01206; EC 3.2.1.51]
* 110251464: alpha-L-fucosidase [K01206; EC 3.2.1.51]
* 110253881: cytosolic endo-beta-N-acetylglucosaminidase [K01227; EC 3.2.1.96]
* 110232556: N(4)-(Beta-N-acetylglucosaminyl)-L-asparaginase [K01444; EC 3.5.1.26]
* 110250469: N(4)-(Beta-N-acetylglucosaminyl)-L-asparaginase [K01444; EC 3.5.1.26]
* 110243550: beta-galactosidase [K12309; EC 3.2.1.23]
* 110250735: lysosomal alpha-mannosidase [K12311; EC 3.2.1.24]
* 110250747: lysosomal alpha-mannosidase [K12311; EC 3.2.1.24]
* 110236420: beta-hexosaminidase subunit beta-like [K12373; EC 3.2.1.52]
* 110237708: uncharacterized protein LOC110237708 isoform X1 [K12373; EC 3.2.1.52]
* 110239366: uncharacterized protein LOC110239366 [K12373; EC 3.2.1.52]
* 110250538: uncharacterized protein LOC110250538 [K12373; EC 3.2.1.52]
* 110250541: uncharacterized protein LOC110250541 [K12373; EC 3.2.1.52]
* 110250559: uncharacterized protein LOC110250559 [K12373; EC 3.2.1.52]
* 110251052: hexosaminidase D [K14459; EC 3.2.1.52]
* 110251083: hexosaminidase D [K14459; EC 3.2.1.52]
* 110252569: uncharacterized protein LOC110252569 [K17108; EC 3.2.1.45]
* 110253615: non-lysosomal glucosylceramidase [K17108; EC 3.2.1.45]
